Streptomycin biosynthesis - Clostridium tyrobutyricum
KEGG pathway ctyk00521
Organism: Clostridium tyrobutyricum (Prokaryotes > Bacteria > Clostridia > Clostridium)
The steps and any description are KEGG's general ones. This genome's genes are matched to them by orthology.
Class: Metabolism > Biosynthesis of other secondary metabolites

Streptomycin is an aminocyclitol-aminoglycoside antibiotic produced by Streptomyces griseus. Streptomycin consists of aminocyclitol (streptidine), 6-deoxyhexose (streptose), and N-methyl-L-glucosamine moieties, which are formed by independent biosynthetic pathways. All of the moieties are derived from D-glucose. The streptidine moiety is synthesized via myo-inositol, which is then oxidized at C-1 and transaminated to give scyllo-inosamine. After phosphorylation, the compound is transamidinated by arginine. The same procedure is repeated at the C-3 position. The streptose moiety is made from D-glucose via a dTDP-glucose pathway. The exact biosynthetic route for the N-methyl-L-glucosamine moiety is unknown, though the biosynthetic gene cluster have been proposed.

## dTDP-L-Rha biosynthesis, Glc-1P => dTDP-L-Rha (module M00793, complete in this genome)
(1) D-Glucose 1-phosphate => dTDP-glucose. dTTP + D-Glucose 1-phosphate <=> Diphosphate + dTDP-glucose (R02328, EC 2.7.7.24). Catalysed by glucose-1-phosphate thymidylyltransferase: spsI (CTK_C04790).
(2) dTDP-glucose => dTDP-4-oxo-6-deoxy-D-glucose. dTDP-glucose <=> dTDP-4-oxo-6-deoxy-D-glucose + H2O (R06513, EC 4.2.1.46). Catalysed by dTDP-glucose 4,6-dehydratase: spsJ (CTK_C04780).
(3) dTDP-4-oxo-6-deoxy-D-glucose <=> dTDP-4-dehydro-beta-L-rhamnose (R06514, EC 5.1.3.13). Catalysed by dTDP-4-dehydrorhamnose 3,5-epimerase: CTK_C04810, CTK_C21330.
(4) dTDP-4-dehydro-beta-L-rhamnose => dTDP-L-rhamnose. dTDP-L-rhamnose + NADP+ <=> dTDP-4-dehydro-beta-L-rhamnose + NADPH + H+ (R02777, EC 1.1.1.133). Catalysed by dTDP-4-dehydrorhamnose reductase: spsK (CTK_C04800), CTK_C21320.

## Further reactions
* D-Glucose 1-phosphate <=> D-Glucose 6-phosphate (R08639, EC 5.4.2.2). Catalysed by phosphoglucomutase: pgm (CTK_C08610).
* myo-Inositol => 2,4,6/3,5-Pentahydroxycyclohexanone. myo-Inositol + NAD+ <=> 2,4,6/3,5-Pentahydroxycyclohexanone + NADH + H+ (R01183, EC 1.1.1.18). Catalysed by myo-inositol 2-dehydrogenase / D-chiro-inositol 1-dehydrogenase: CTK_C07520, CTK_C07570, CTK_C07600.
* D-Glucose => D-Glucose 6-phosphate. ATP + D-Glucose <=> ADP + D-Glucose 6-phosphate (R00299, EC 2.7.1.2). Catalysed by glucokinase: CTK_C15270.

## Modules complete in this genome
* dTDP-L-Rha biosynthesis, Glc-1P => dTDP-L-Rha (M00793)
